Protein ubiquitination in Eutypa lata UCREL1

Class: Protein modification. Proteins placed by automatic annotation (unreviewed entries).

Other members. Genes: UCREL1_10860 (M7S7W3), UCREL1_10282 (M7S9F2), UCREL1_7682 (M7SGF0), UCREL1_7675 (M7SMC2), UCREL1_6812 (M7SP09), UCREL1_6811 (M7SP33), UCREL1_6191 (M7SRD4), UCREL1_11692 (M7SUV0), UCREL1_2481 (M7SV55), UCREL1_10675 (M7SXU2), UCREL1_861 (M7SZN9), UCREL1_3121 (M7SZT4), UCREL1_9236 (M7T1X1), UCREL1_1563 (M7T460), UCREL1_951 (M7T520), UCREL1_1980 (M7TM33), UCREL1_4137 (M7TQ50)
